Organism: Daphoenositta chrysoptera. Proteins placed by automatic annotation (unreviewed entries).

Member: alpha-1,3-mannosyl-glycoprotein 2-beta-N-acetylglucosaminyltransferase (EC 2.4.1.101). Genes: Mgat1 (DAPCHR_R14930, A0A7K6FUY5)
  N(4)-(alpha-D-Man-(1->3)-[alpha-D-Man-(1->3)-[alpha-D-Man-(1->6)]-alpha-D-Man-(1->6)]-beta-D-Man-(1->4)-beta-D-GlcNAc-(1->4)-beta-D-GlcNAc)-L-asparaginyl-[protein] (N-glucan mannose isomer 5A1,2) + UDP-N-acetyl-alpha-D-glucosamine = N(4)-{beta-D-GlcNAc-(1->2)-alpha-D-Man-(1->3)-[alpha-D-Man-(1->3)-[alpha-D-Man-(1->6)]-alpha-D-Man-(1->6)]-beta-D-Man-(1->4)-beta-D-GlcNAc-(1->4)-beta-D-GlcNAc}-L-asparaginyl-[protein] + UDP + H(+) [RHEA:11456]
Member: D-ribitol-5-phosphate cytidylyltransferase (EC 2.7.7.40). Genes: Ispd (DAPCHR_R11343, A0A7K6F766)
  D-ribitol 5-phosphate + CTP + H(+) = CDP-L-ribitol + diphosphate [RHEA:12456]
  D-ribulose 5-phosphate + CTP + H(+) = CDP-D-ribulose + diphosphate [RHEA:53612]
  D-ribose 5-phosphate + CTP + H(+) = CDP-D-ribose + diphosphate [RHEA:53872]
Member: glycoprotein 6-alpha-L-fucosyltransferase (EC 2.4.1.68). Genes: Fut8 (DAPCHR_R10635, A0A7K6FB08)
  N(4)-{beta-D-GlcNAc-(1->2)-alpha-D-Man-(1->3)-[beta-D-GlcNAc-(1->2)-alpha-D-Man-(1->6)]-beta-D-Man-(1->4)-beta-D-GlcNAc-(1->4)-beta-D-GlcNAc}-L-asparaginyl-[protein] + GDP-beta-L-fucose = an N(4)-{beta-D-GlcNAc-(1->2)-alpha-D-Man-(1->3)-[beta-D-GlcNAc-(1->2)-alpha-D-Man-(1->6)]-beta-D-Man-(1->4)-beta-D-GlcNAc-(1->4)-[alpha-L-Fuc-(1->6)]-beta-D-GlcNAc}-L-asparaginyl-[protein] + GDP + H(+) [RHEA:12985]
Member: UDP-N-acetylglucosamine--dolichyl-phosphate N-acetylglucosaminephosphotransferase (EC 2.7.8.15). Genes: Dpagt1 (DAPCHR_R00238, A0A7K6F2C9)
  a di-trans,poly-cis-dolichyl phosphate + UDP-N-acetyl-alpha-D-glucosamine = an N-acetyl-alpha-D-glucosaminyl-diphospho-di-trans,poly-cis-dolichol + UMP [RHEA:13289]
Member: dolichyldiphosphatase (EC 3.6.1.43). Genes: Dolpp1 (DAPCHR_R13149, A0A7K6G112)
  a di-trans,poly-cis-dolichyl diphosphate + H2O = a di-trans,poly-cis-dolichyl phosphate + phosphate + H(+) [RHEA:14385]
Member: xylosylprotein 4-beta-galactosyltransferase (EC 2.4.1.133). Genes: B4galt7 (DAPCHR_R05090, A0A7K6FPE5)
  3-O-(beta-D-xylosyl)-L-seryl-[protein] + UDP-alpha-D-galactose = 3-O-(beta-D-galactosyl-(1->4)-beta-D-xylosyl)-L-seryl-[protein] + UDP + H(+) [RHEA:15297]
Member: N-acetylgalactosaminide beta-1,3-galactosyltransferase (EC 2.4.1.122). Genes: C1galt1 (DAPCHR_R02918, A0A7K6FKX1)
  an N-acetyl-alpha-D-galactosaminyl derivative + UDP-alpha-D-galactose = a beta-D-galactosyl-(1->3)-N-acetyl-alpha-D-galactosaminyl derivative + UDP + H(+) [RHEA:15621]
Member: alpha-1,6-mannosyl-glycoprotein 6-beta-N-acetylglucosaminyltransferase (EC 2.4.1.155). Genes: Mgat5b (DAPCHR_R14204, A0A7K6F9T7), Mgat5_1 (DAPCHR_R00597, A0A7K6FCA4)
  N(4)-{beta-D-GlcNAc-(1->2)-[beta-D-GlcNAc-(1->4)]-alpha-D-Man-(1->3)-[beta-D-GlcNAc-(1->2)-alpha-D-Man-(1->6)]-beta-D-Man-(1->4)-beta-D-GlcNAc-(1->4)-beta-D-GlcNAc}-L-asparaginyl-[protein] + UDP-N-acetyl-alpha-D-glucosamine = N(4)-{beta-D-GlcNAc-(1->2)-[beta-D-GlcNAc-(1->4)]-alpha-D-Man-(1->3)-[beta-D-GlcNAc-(1->2)-[beta-D-GlcNAc-(1->6)]-alpha-D-Man-(1->6)]-beta-D-Man-(1->4)-beta-D-GlcNAc-(1->4)-beta-D-GlcNAc}-L-asparaginyl-[protein] + UDP + H(+) [RHEA:16921]
Member: N-acetyllactosamine synthase (EC 2.4.1.90). Genes: B4galt2 (DAPCHR_R12741, A0A7K6F8X4), B4galt1 (DAPCHR_R03620, A0A7K6FFE9), B4galt4 (DAPCHR_R04046, A0A7K6FJT9)
  N-acetyl-D-glucosamine + UDP-alpha-D-galactose = beta-D-galactosyl-(1->4)-N-acetyl-D-glucosamine + UDP + H(+) [RHEA:17745]
Member: dolichyl-phosphate beta-D-mannosyltransferase (EC 2.4.1.83). Genes: Dpm1 (DAPCHR_R13804, A0A7K6FW76)
  a di-trans,poly-cis-dolichyl phosphate + GDP-alpha-D-mannose = a di-trans,poly-cis-dolichyl beta-D-mannosyl phosphate + GDP [RHEA:21184]
Member: dolichyl-diphosphooligosaccharide--protein glycotransferase (EC 2.4.99.18). Genes: Stt3a (DAPCHR_R08112, A0A7K6F505), Stt3b (DAPCHR_R07050, A0A7K6G1F5)
  a di-trans,poly-cis-dolichyl diphosphooligosaccharide + L-asparaginyl-[protein] = N(4)-(oligosaccharide-(1->4)-N-acetyl-beta-D-glucosaminyl-(1->4)-N-acetyl-beta-D-glucosaminyl)-L-asparaginyl-[protein] + a di-trans,poly-cis-dolichyl diphosphate + H(+) [RHEA:22980]
Member: galactosylgalactosylxylosylprotein 3-beta-glucuronosyltransferase (EC 2.4.1.135). Genes: B3gat2 (DAPCHR_R08136, A0A7K6F5Y3), B3gat1_0 (DAPCHR_R06847, A0A7K6F6N7), B3gat1_1 (DAPCHR_R11170, A0A7K6FKM1)
  3-O-(beta-D-galactosyl-(1->3)-beta-D-galactosyl-(1->4)-beta-D-xylosyl)-L-seryl-[protein] + UDP-alpha-D-glucuronate = 3-O-(beta-D-GlcA-(1->3)-beta-D-Gal-(1->3)-beta-D-Gal-(1->4)-beta-D-Xyl)-L-seryl-[protein] + UDP + H(+) [RHEA:24168]
Member: GDP-Man:Man2GlcNAc2-PP-dolichol alpha-1,6-mannosyltransferase (EC 2.4.1.257); GDP-Man:Man1GlcNAc2-PP-dolichol alpha-1,3-mannosyltransferase (EC 2.4.1.132). Genes: Alg2 (DAPCHR_R06014, A0A7K6FA37)
  an alpha-D-Man-(1->3)-beta-D-Man-(1->4)-beta-D-GlcNAc-(1->4)-alpha-D-GlcNAc-diphospho-di-trans,poly-cis-dolichol + GDP-alpha-D-mannose = an alpha-D-Man-(1->3)-[alpha-D-Man-(1->6)]-beta-D-Man-(1->4)-beta-D-GlcNAc-(1->4)-alpha-D-GlcNAc-diphospho-di-trans,poly-cis-dolichol + GDP + H(+) [RHEA:29519]
  a beta-D-Man-(1->4)-beta-D-GlcNAc-(1->4)-alpha-D-GlcNAc-diphospho-di-trans,poly-cis-dolichol + GDP-alpha-D-mannose = an alpha-D-Man-(1->3)-beta-D-Man-(1->4)-beta-D-GlcNAc-(1->4)-alpha-D-GlcNAc-diphospho-di-trans,poly-cis-dolichol + GDP + H(+) [RHEA:29515]
Member: GDP-Man:Man3GlcNAc2-PP-dolichol alpha-1,2-mannosyltransferase (EC 2.4.1.131). Genes: Alg11 (DAPCHR_R06746, A0A7K6FNJ9)
  an alpha-D-Man-(1->3)-[alpha-D-Man-(1->6)]-beta-D-Man-(1->4)-beta-D-GlcNAc-(1->4)-alpha-D-GlcNAc-diphospho-di-trans,poly-cis-dolichol + 2 GDP-alpha-D-mannose = an alpha-D-Man-(1->2)-alpha-D-Man-(1->2)-alpha-D-Man-(1->3)-[alpha-D-Man-(1->6)]-beta-D-Man-(1->4)-beta-D-GlcNAc-(1->4)-alpha-D-GlcNAc-diphospho-di-trans,poly-cis-dolichol + 2 GDP + 2 H(+) [RHEA:29523]
Member: dolichyl-P-Man:Man5GlcNAc2-PP-dolichol alpha-1,3-mannosyltransferase (EC 2.4.1.258). Genes: Alg3 (DAPCHR_R06243, A0A7K6F5L4)
  an alpha-D-Man-(1->2)-alpha-D-Man-(1->2)-alpha-D-Man-(1->3)-[alpha-D-Man-(1->6)]-beta-D-Man-(1->4)-beta-D-GlcNAc-(1->4)-alpha-D-GlcNAc-diphospho-di-trans,poly-cis-dolichol + a di-trans,poly-cis-dolichyl beta-D-mannosyl phosphate = an alpha-D-Man-(1->2)-alpha-D-Man-(1->2)-alpha-D-Man-(1->3)-[alpha-D-Man-(1->3)-alpha-D-Man-(1->6)]-beta-D-Man-(1->4)-beta-D-GlcNAc-(1->4)-alpha-D-GlcNAc-diphospho-di-trans,poly-cis-dolichol + a di-trans,poly-cis-dolichyl phosphate + H(+) [RHEA:29527]
Member: dolichyl-P-Man:Man7GlcNAc2-PP-dolichol alpha-1,6-mannosyltransferase (EC 2.4.1.260). Genes: Alg12 (DAPCHR_R03137, A0A7K6F0D8)
  an alpha-D-Man-(1->2)-alpha-D-Man-(1->2)-alpha-D-Man-(1->3)-[alpha-D-Man-(1->2)-alpha-D-Man-(1->3)-alpha-D-Man-(1->6)]-beta-D-Man-(1->4)-beta-D-GlcNAc-(1->4)-alpha-D-GlcNAc-diphospho-di-trans,poly-cis-dolichol + a di-trans,poly-cis-dolichyl beta-D-mannosyl phosphate = an alpha-D-Man-(1->2)-alpha-D-Man-(1->2)-alpha-D-Man-(1->3)-[alpha-D-Man-(1->2)-alpha-D-Man-(1->3)-[alpha-D-Man-(1->6)]-alpha-D-Man-(1->6)]-beta-D-Man-(1->4)-beta-D-GlcNAc-(1->4)-alpha-D-GlcNAc-diphospho-di-trans,poly-cis-dolichol + a di-trans,poly-cis-dolichyl phosphate + H(+) [RHEA:29535]
Member: dolichyl-P-Glc:Man9GlcNAc2-PP-dolichol alpha-1,3-glucosyltransferase (EC 2.4.1.267). Genes: Alg6 (DAPCHR_R00858, A0A7K6F6U1)
  an alpha-D-Man-(1->2)-alpha-D-Man-(1->2)-alpha-D-Man-(1->3)-[alpha-D-Man-(1->2)-alpha-D-Man-(1->3)-[alpha-D-Man-(1->2)-alpha-D-Man-(1->6)]-alpha-D-Man-(1->6)]-beta-D-Man-(1->4)-beta-D-GlcNAc-(1->4)-alpha-D-GlcNAc-diphospho-di-trans,poly-cis-dolichol + a di-trans,poly-cis-dolichyl beta-D-glucosyl phosphate = an alpha-D-Glc-(1->3)-alpha-D-Man-(1->2)-alpha-D-Man-(1->2)-alpha-D-Man-(1->3)-[alpha-D-Man-(1->2)-alpha-D-Man-(1->3)-[alpha-D-Man-(1->2)-alpha-D-Man-(1->6)]-alpha-D-Man-(1->6)]-beta-D-Man-(1->4)-beta-D-GlcNAc-(1->4)-alpha-D-GlcNAc-diphospho-di-trans,poly-cis-dolichol + a di-trans,poly-cis-dolichyl phosphate + H(+) [RHEA:30635]
Member: glucosylceramide beta-1,4-galactosyltransferase (EC 2.4.1.274). Genes: B4galt6 (DAPCHR_R12998, A0A7K6FQ94), B4galt5 (DAPCHR_R13803, A0A7K6FW44)
  a beta-D-glucosyl-(1<->1')-N-acylsphing-4-enine + UDP-alpha-D-galactose = a beta-D-Gal-(1->4)-beta-D-Glc-(1<->1)-Cer(d18:1(4E)) + UDP + H(+) [RHEA:31495]
Member: protein O-mannose beta-1,4-N-acetylglucosaminyltransferase (EC 2.4.1.312). Genes: Pomgnt2 (DAPCHR_R03415, A0A7K6F411)
  3-O-(alpha-D-mannosyl)-L-threonyl-[protein] + UDP-N-acetyl-alpha-D-glucosamine = 3-O-(N-acetyl-beta-D-glucosaminyl-(1->4)-alpha-D-mannosyl)-L-threonyl-[protein] + UDP + H(+) [RHEA:37663]
Member: polypeptide N-acetylgalactosaminyltransferase (EC 2.4.1.41). Genes: Galnt6 (DAPCHR_R07240, A0A7K6F7T6), Galnt11 (DAPCHR_R07701, A0A7K6FCS1), Galnt16 (DAPCHR_R09734, A0A7K6FEU8), Galnt3 (DAPCHR_R09185, A0A7K6FGW1), Galnt2 (DAPCHR_R10134, A0A7K6FKA0), Galnt14 (DAPCHR_R04283, A0A7K6FNC2), Galnt7 (DAPCHR_R01168, A0A7K6FNR9), Galnt10 (DAPCHR_R11851, A0A7K6FZ64)
  L-threonyl-[protein] + UDP-N-acetyl-alpha-D-galactosamine = a 3-O-[N-acetyl-alpha-D-galactosaminyl]-L-threonyl-[protein] + UDP + H(+) [RHEA:52424]
  L-seryl-[protein] + UDP-N-acetyl-alpha-D-galactosamine = a 3-O-[N-acetyl-alpha-D-galactosaminyl]-L-seryl-[protein] + UDP + H(+) [RHEA:23956]
Member: ditrans,polycis-polyprenyl diphosphate synthase [(2E,6E)-farnesyl diphosphate specific] (EC 2.5.1.87). Genes: Nus1 (DAPCHR_R10663, A0A7K6FZN1)
  n isopentenyl diphosphate + (2E,6E)-farnesyl diphosphate = a di-trans,poly-cis-polyprenyl diphosphate + n diphosphate [RHEA:53008]
Member: dolichyl-phosphate-mannose--protein mannosyltransferase (EC 2.4.1.109). Genes: Pomt1 (DAPCHR_R10508, A0A7K6FSY7)
  a di-trans,poly-cis-dolichyl beta-D-mannosyl phosphate + L-threonyl-[protein] = 3-O-(alpha-D-mannosyl)-L-threonyl-[protein] + a di-trans,poly-cis-dolichyl phosphate + H(+) [RHEA:53396]
  a di-trans,poly-cis-dolichyl beta-D-mannosyl phosphate + L-seryl-[protein] = 3-O-(alpha-D-mannosyl)-L-seryl-[protein] + a di-trans,poly-cis-dolichyl phosphate + H(+) [RHEA:17377]
Member. Genes: Pomgnt1 (DAPCHR_R06169, A0A7K6FAK6)
  3-O-(alpha-D-mannosyl)-L-threonyl-[protein] + UDP-N-acetyl-alpha-D-glucosamine = 3-O-(N-acetyl-beta-D-glucosaminyl-(1->2)-alpha-D-mannosyl)-L-threonyl-[protein] + UDP + H(+) [RHEA:54128]
Member. Genes: Fut7 (DAPCHR_R01073, A0A7K6FTQ7)
  an N-acetyl-alpha-neuraminyl-(2->3)-beta-D-galactosyl-(1->4)-N-acetyl-beta-D-glucosaminyl derivative + GDP-beta-L-fucose = an alpha-Neu5Ac-(2->3)-beta-D-Gal-(1->4)-[alpha-L-Fuc-(1->3)]-beta-D-GlcNAc derivative + GDP + H(+) [RHEA:56076]
Member: 4-galactosyl-N-acetylglucosaminide 3-alpha-L-fucosyltransferase (EC 2.4.1.152). Genes: Fut9 (DAPCHR_R14956, A0A7K6FYP1)
  an N-acetyl-alpha-neuraminyl-(2->3)-beta-D-galactosyl-(1->4)-N-acetyl-beta-D-glucosaminyl derivative + GDP-beta-L-fucose = an alpha-Neu5Ac-(2->3)-beta-D-Gal-(1->4)-[alpha-L-Fuc-(1->3)]-beta-D-GlcNAc derivative + GDP + H(+) [RHEA:56076]
  a beta-D-galactosyl-(1->4)-N-acetyl-beta-D-glucosaminyl derivative + GDP-beta-L-fucose = a beta-D-galactosyl-(1->4)-[alpha-L-fucosyl-(1->3)]-N-acetyl-beta-D-glucosaminyl derivative + GDP + H(+) [RHEA:14257]
  a neolactoside nLc4Cer + GDP-beta-L-fucose = a neolactoside III(3)-alpha-Fuc-nLc4Cer + GDP + H(+) [RHEA:48376]
  an alpha-Neu5Ac-(2->3)-beta-D-Gal-(1->4)-beta-D-GlcNAc-(1->3)-beta-D-Gal-(1->4)-beta-D-GlcNAc derivative + GDP-beta-L-fucose = an alpha-Neu5Ac-(2->3)-beta-D-Gal-(1->4)-beta-D-GlcNAc-(1->3)-beta-D-Gal-(1->4)-[alpha-L-Fuc-(1->3)]-beta-D-GlcNAc derivative + GDP + H(+) [RHEA:68044]
  alpha-N-glycoloylneuraminosyl-(2->3)-beta-D-galactosyl-(1->4)-N-acetyl-beta-D-glucosaminyl-(1->3)-beta-D-galactosyl-(1->4)-N-acetyl-beta-D-glucosaminyl-(1->3)-beta-D-galactosyl-(1->4)-beta-D-glucosyl-(1<->1')-ceramide + GDP-beta-L-fucose = alpha-N-glycoloylneuraminosyl-(2->3)-beta-D-galactosyl-(1->4)-N-acetyl-beta-D-glucosaminyl-(1->3)-beta-D-galactosyl-(1->4)-[alpha-L-fucosyl-(1->3)]-N-acetyl-beta-D-glucosaminyl-(1->3)-beta-D-galactosyl-(1->4)-beta-D-glucosyl-(1<->1')-ceramide + GDP + H(+) [RHEA:48388]
  alpha-D-galactosyl-(1->3)-beta-D-galactosyl-(1->4)-N-acetyl-beta-D-glucosaminyl-(1->3)-beta-D-galactosyl-(1->4)-beta-D-glucosyl-(1<->1')-ceramide + GDP-beta-L-fucose = a neolactoside IV(3)-alpha-Gal,III(3)-alpha-Fuc-nLc4Cer + GDP + H(+) [RHEA:48380]
  an alpha-L-Fuc-(1->2)-beta-D-Gal-(1->4)-beta-D-GlcNAc derivative + GDP-beta-L-fucose = an alpha-L-Fuc-(1->2)-beta-D-Gal-(1->4)-[alpha-L-Fuc-(1->3)]-beta-D-GlcNAc derivative + GDP + H(+) [RHEA:77191]
  beta-D-Gal-(1->4)-beta-D-GlcNAc-(1->3)-beta-D-Gal-(1->4)-D-Glc + GDP-beta-L-fucose = beta-D-Gal-(1->4)-[alpha-L-Fuc-(1->3)]-beta-D-GlcNAc-(1->3)-beta-D-Gal-(1->4)-D-Glc + GDP + H(+) [RHEA:77187]
Member: 4-galactosyl-N-acetylglucosaminide 3-alpha-L-fucosyltransferase (EC 2.4.1.152); 3-galactosyl-N-acetylglucosaminide 4-alpha-L-fucosyltransferase (EC 2.4.1.65). Genes: Fut5 (DAPCHR_R02655, A0A7K6FRU6)
  an N-acetyl-alpha-neuraminyl-(2->3)-beta-D-galactosyl-(1->4)-N-acetyl-beta-D-glucosaminyl derivative + GDP-beta-L-fucose = an alpha-Neu5Ac-(2->3)-beta-D-Gal-(1->4)-[alpha-L-Fuc-(1->3)]-beta-D-GlcNAc derivative + GDP + H(+) [RHEA:56076]
  a beta-D-galactosyl-(1->4)-N-acetyl-beta-D-glucosaminyl derivative + GDP-beta-L-fucose = a beta-D-galactosyl-(1->4)-[alpha-L-fucosyl-(1->3)]-N-acetyl-beta-D-glucosaminyl derivative + GDP + H(+) [RHEA:14257]
  an alpha-Neu5Ac-(2->3)-beta-D-Gal-(1->4)-beta-D-GlcNAc-(1->3)-beta-D-Gal-(1->4)-[alpha-L-Fuc-(1->3)]-beta-D-GlcNAc derivative + GDP-beta-L-fucose = an alpha-Neu5Ac-(2->3)-beta-D-Gal-(1->4)-[alpha-L-Fuc-(1->3)]-beta-D-GlcNAc-(1->3)-beta-D-Gal-(1->4)-[alpha-L-Fuc-(1->3)]-beta-D-GlcNAc derivative + GDP + H(+) [RHEA:52864]
  beta-D-galactosyl-(1->4)-N-acetyl-D-glucosamine + GDP-beta-L-fucose = beta-D-galactosyl-(1->4)-[alpha-L-fucosyl-(1->3)]-N-acetyl-D-glucosamine + GDP + H(+) [RHEA:62824]
  a beta-D-galactosyl-(1->3)-N-acetyl-beta-D-glucosaminyl derivative + GDP-beta-L-fucose = a beta-D-galactosyl-(1->3)-[alpha-L-fucosyl-(1->4)]-N-acetyl-beta-D-glucosaminyl derivative + GDP + H(+) [RHEA:23628]
  an alpha-Neu5Ac-(2->3)-beta-D-Gal-(1->3)-D-GlcNAc derivative + GDP-beta-L-fucose = an alpha-Neu5Ac-(2->3)-beta-D-Gal-(1->3)-[alpha-L-Fuc-(1->4)]-beta-D-GlcNAc derivative + GDP + H(+) [RHEA:62904]
Member: 4-galactosyl-N-acetylglucosaminide 3-alpha-L-fucosyltransferase (EC 2.4.1.152). Genes: Fut4 (DAPCHR_R14909, A0A7K6F496)
  an N-acetyl-alpha-neuraminyl-(2->3)-beta-D-galactosyl-(1->4)-N-acetyl-beta-D-glucosaminyl derivative + GDP-beta-L-fucose = an alpha-Neu5Ac-(2->3)-beta-D-Gal-(1->4)-[alpha-L-Fuc-(1->3)]-beta-D-GlcNAc derivative + GDP + H(+) [RHEA:56076]
  a beta-D-galactosyl-(1->4)-N-acetyl-beta-D-glucosaminyl derivative + GDP-beta-L-fucose = a beta-D-galactosyl-(1->4)-[alpha-L-fucosyl-(1->3)]-N-acetyl-beta-D-glucosaminyl derivative + GDP + H(+) [RHEA:14257]
  an alpha-Neu5Ac-(2->3)-beta-D-Gal-(1->4)-beta-D-GlcNAc-(1->3)-beta-D-Gal-(1->4)-beta-D-GlcNAc derivative + GDP-beta-L-fucose = an alpha-Neu5Ac-(2->3)-beta-D-Gal-(1->4)-beta-D-GlcNAc-(1->3)-beta-D-Gal-(1->4)-[alpha-L-Fuc-(1->3)]-beta-D-GlcNAc derivative + GDP + H(+) [RHEA:68044]
  an alpha-Neu5Ac-(2->3)-beta-D-Gal-(1->4)-beta-D-GlcNAc6S derivative + GDP-beta-L-fucose = an alpha-Neu5Ac-(2->3)-beta-D-Gal-(1->4)-[alpha-L-Fuc-(1->3)]-beta-D-GlcNAc6S derivative + GDP + H(+) [RHEA:62004]
Member. Genes: Uggt1 (DAPCHR_R14520, A0A7K6FUY9)
  N(4)-(alpha-D-Man-(1->2)-alpha-D-Man-(1->2)-alpha-D-Man-(1->3)-[alpha-D-Man-(1->2)-alpha-D-Man-(1->3)-[alpha-D-Man-(1->2)-alpha-D-Man-(1->6)]-alpha-D-Man-(1->6)]-beta-D-Man-(1->4)-beta-D-GlcNAc-(1->4)-beta-D-GlcNAc)-L-asparaginyl-[protein] (N-glucan mannose isomer 9A1,2,3B1,2,3) + UDP-alpha-D-glucose = N(4)-(alpha-D-Glc-(1->3)-alpha-D-Man-(1->2)-alpha-D-Man-(1->2)-alpha-D-Man-(1->3)-[alpha-D-Man-(1->2)-alpha-D-Man-(1->3)-[alpha-D-Man-(1->2)-alpha-D-Man-(1->6)]-alpha-D-Man-(1->6)]-beta-D-Man-(1->4)-beta-D-GlcNAc-(1->4)-beta-D-GlcNAc)-L-asparaginyl-[protein] + UDP + H(+) [RHEA:61304]
Member: peptide-O-fucosyltransferase (EC 2.4.1.221). Genes: Pofut1 (DAPCHR_R03635, A0A7K6FCS7), Fut10 (DAPCHR_R10402, A0A7K6FY15)
  L-seryl-[protein] + GDP-beta-L-fucose = 3-O-(alpha-L-fucosyl)-L-seryl-[protein] + GDP + H(+) [RHEA:63644]
  L-threonyl-[protein] + GDP-beta-L-fucose = 3-O-(alpha-L-fucosyl)-L-threonyl-[protein] + GDP + H(+) [RHEA:70491]
Member: peptide-O-fucosyltransferase (EC 2.4.1.221). Genes: Fut11 (DAPCHR_R12494, A0A7K6FYA9)
  L-threonyl-[protein] + GDP-beta-L-fucose = 3-O-(alpha-L-fucosyl)-L-threonyl-[protein] + GDP + H(+) [RHEA:70491]
  L-seryl-[protein] + GDP-beta-L-fucose = 3-O-(alpha-L-fucosyl)-L-seryl-[protein] + GDP + H(+) [RHEA:63644]
Member: polyprenal reductase (EC 1.3.1.94); 3-oxo-5alpha-steroid 4-dehydrogenase (NADP(+)) (EC 1.3.1.22). Genes: Srd5a3 (DAPCHR_R00334, A0A7K6F9Q3)
  a di-trans,poly-cis-dolichal + NADP(+) = a di-trans,poly-cis-polyprenal + NADPH + H(+) [RHEA:80727]
  androst-4-ene-3,17-dione + NADPH + H(+) = 5alpha-androstan-3,17-dione + NADP(+) [RHEA:50816]
  17beta-hydroxy-5alpha-androstan-3-one + NADP(+) = testosterone + NADPH + H(+) [RHEA:50820]
  a 3-oxo-5alpha-steroid + NADP(+) = a 3-oxo-Delta(4)-steroid + NADPH + H(+) [RHEA:54384]
Other members. Genes: Tmtc4 (DAPCHR_R08343, A0A7K6F2A2), Galnt9 (DAPCHR_R13895, A0A7K6F3J5), Tmtc3 (DAPCHR_R02534, A0A7K6F3L6), Tusc3 (DAPCHR_R11716, A0A7K6F4H4), Rpn1 (DAPCHR_R11596, A0A7K6F7A3), Galnt1 (DAPCHR_R05809, A0A7K6FA29), Ext1 (DAPCHR_R00991, A0A7K6FDE7), Dpm2 (DAPCHR_R11107, A0A7K6FGJ1), B4galt3_1 (DAPCHR_R11169, A0A7K6FIR0), Dpm3 (DAPCHR_R14961, A0A7K6FMH2), Ogt (DAPCHR_R01749, A0A7K6FN16), Dad1 (DAPCHR_R14735, A0A7K6FNQ8), Tmtc2 (DAPCHR_R09584, A0A7K6FP08), Ostc (DAPCHR_R12143, A0A7K6FPN0), Galnt13 (DAPCHR_R08202, A0A7K6FQC8), Ddost (DAPCHR_R13949, A0A7K6FQI8), Ext1c (DAPCHR_R04625, A0A7K6FQU2), Alg9 (DAPCHR_R05175, A0A7K6FTW1), Galnt4 (DAPCHR_R14949, A0A7K6FVF4), Magt1 (DAPCHR_R07307, A0A7K6FVM3), Rpn2 (DAPCHR_R01938, A0A7K6G178), Pomt2 (DAPCHR_R13303, A0A7K6G2V2)

Pathway: protein glycosylation (protein modification) in Daphoenositta chrysoptera.
